Chromatin organisation > post-translational histone modification > PRC1 bifunctional histone ubiquitination and methylation reader complex > associated factors
Quercus lobata, MapMan bin assignment (PLAZA 5.0)

Identifier: 12.3.6.2
Parent bin: Chromatin organisation > post-translational histone modification > PRC1 bifunctional histone ubiquitination and methylation reader complex
Child terms with annotated genes: Chromatin organisation > post-translational histone modification > PRC1 bifunctional histone ubiquitination and methylation reader complex > associated factors > methylation reader (SHL/EBS) (4); Chromatin organisation > post-translational histone modification > PRC1 bifunctional histone ubiquitination and methylation reader complex > associated factors > methylation reader (Alfin) (7); Chromatin organisation > post-translational histone modification > PRC1 bifunctional histone ubiquitination and methylation reader complex > associated factors > regulatory protein (VAL) (4)

Chromatin organisation > post-translational histone modification > PRC1 bifunctional histone ubiquitination and methylation reader complex > associated factors > methylation reader (SHL/EBS) (4):
QL03p004917, QL11p045401, QL03p004909, QL05p071985

Chromatin organisation > post-translational histone modification > PRC1 bifunctional histone ubiquitination and methylation reader complex > associated factors > methylation reader (Alfin) (7):
AL4, LOC115993154, QL02p061258, QL02p061371, QL02p103717, QL07p019842, QL07p035606

Chromatin organisation > post-translational histone modification > PRC1 bifunctional histone ubiquitination and methylation reader complex > associated factors > regulatory protein (VAL) (4):
HSI2 LOC115953034 QL05p081871 QL08p017861
